Organism: Burkholderia plantarii. Proteins placed by automatic annotation (unreviewed entries).

Member: 3-deoxy-8-phosphooctulonate synthase (EC 2.5.1.55). Genes: kdsA2 (BGL_1c26080, A0A0B6RP39)
  D-arabinose 5-phosphate + phosphoenolpyruvate + H2O = 3-deoxy-alpha-D-manno-2-octulosonate-8-phosphate + phosphate [RHEA:14053]

Pathway: lipopolysaccharide biosynthesis (bacterial outer membrane biogenesis) in Burkholderia plantarii.
